A KEGG organism pathway
Organism: Usitatibacter palustris (Prokaryotes > Bacteria > Betaproteobacteria > Usitatibacter)
The steps and any description are KEGG's general ones. This genome's genes are matched to them by orthology.

[Reaction sequence 1]
(1) D-Glucose 1-phosphate => dTDP-glucose. dTTP + D-Glucose 1-phosphate <=> Diphosphate + dTDP-glucose (R02328, EC 2.7.7.24). Catalysed by glucose-1-phosphate thymidylyltransferase: rmlA (DSM104440_00060).
(2) dTDP-glucose => dTDP-4-oxo-6-deoxy-D-glucose. dTDP-glucose <=> dTDP-4-oxo-6-deoxy-D-glucose + H2O (R06513, EC 4.2.1.46). Catalysed by dTDP-glucose 4,6-dehydratase: rfbB (DSM104440_00059).
(3) dTDP-4-oxo-6-deoxy-D-glucose <=> dTDP-4-dehydro-beta-L-rhamnose (R06514, EC 5.1.3.13). Catalysed by dTDP-4-dehydrorhamnose 3,5-epimerase: rmlC (DSM104440_00061), rfbC (DSM104440_03348); dTDP-4-dehydrorhamnose 3,5-epimerase/reductase: rmlD_2 (DSM104440_02503).
(4) dTDP-4-dehydro-beta-L-rhamnose => dTDP-L-rhamnose. dTDP-L-rhamnose + NADP+ <=> dTDP-4-dehydro-beta-L-rhamnose + NADPH + H+ (R02777, EC 1.1.1.133). Catalysed by dTDP-4-dehydrorhamnose reductase: rmlD_1 (DSM104440_00062), rmlD_2.

[Compounds on the reference map, across all species]
D-Glucose 1-phosphate; dTDP-4-dehydro-beta-L-rhamnose; dTDP-glucose; dTDP-6-deoxy-beta-L-talose; dTDP-L-rhamnose; dTDP-4-amino-4,6-dideoxy-D-glucose; dTDP-D-glucuronate; dTDP-3,4-dioxo-2,6-dideoxy-D-glucose; dTDP-D-fucose; dTDP-4-dimethylamino-4,6-dideoxy-5-C-methyl-D-allose; dTDP-4-oxo-5-C-methyl-L-rhamnose; dTDP-4-amino-4,6-dideoxy-5-C-methyl-D-allose; dTDP-4-oxo-6-deoxy-D-glucose; dTDP-3-oxo-6-deoxy-D-glucose; dTDP-3-oxo-4,6-dideoxy-D-glucose; dTDP-3-amino-3,4,6-trideoxy-D-glucose; dTDP-D-desosamine; dTDP-6-deoxy-D-allose; dTDP-3-methyl-4-oxo-2,6-dideoxy-L-allose; dTDP-L-mycarose; Maltol; dTDP-L-megosamine; dTDP-L-olivose; dTDP-L-oleandrose; dTDP-4-oxo-2,6-dideoxy-D-glucose; dTDP-3-amino-3,6-dideoxy-D-glucose; dTDP-4-oxo-6-deoxy-D-allose; dTDP-4-oxo-2,6-dideoxy-L-mannose; dTDP-4-oxo-2,6-dideoxy-D-allose; dTDP-D-mycaminose; dTDP-3-amino-2,3,6-trideoxy-4-keto-D-glucose; dTDP-5-dimethyl-L-lyxose; dTDP-3-oxo-2,6-dideoxy-D-glucose; dTDP-2,6-dideoxy-D-kanosamine; dTDP-D-angolosamine; dTDP-4-oxo-2,3,6-trideoxy-D-glucose; dTDP-4-amino-2,3,4,6-tetradeoxy-D-glucose; dTDP-D-forosamine; dTDP-3-methyl-4-oxo-2,6-dideoxy-D-glucose; dTDP-3-amino-3,6-dideoxy-alpha-D-galactopyranose; dTDP-3-dimethylamino-3,6-dideoxy-alpha-D-galactopyranose; dTDP-3-dehydro-6-deoxy-alpha-D-galactopyranose; dTDP-3-acetamido-3,6-dideoxy-alpha-D-galactopyranose; dTDP-alpha-D-fucofuranose; dTDP-3-O-methyl-4-oxo-2,6-dideoxy-L-mannose; dTDP-3-N,N-dimethylamino-2,3,6-trideoxy-4-keto-D-glucose; dTDP-3-N,N-dimethylamino-4-oxo-2,3,6-trideoxy-L-allose; dTDP-4-hydroxyamino-4,6-dideoxy-alpha-D-glucose; dTDP-4-deoxy-4-thio-alpha-D-digitoxose; dTDP-3-O-methyl-beta-L-rhamnose; dTDP-4-oxo-alpha-D-xylose; dTDP-4-oxo-2-deoxy-alpha-D-pentos-2-ene; dTDP-4-oxo-2-deoxy-beta-L-xylose; dTDP-4-amino-2,4-dideoxy-beta-L-xylose; dTDP-4-methylamino-2,4-dideoxy-beta-L-xylose; dTDP-4-ethylamino-3-O-methyl-2,4-dideoxy-L-threo-pentopyranose; dTDP-3-methyl-4-oxo-alpha-D-ribopyranose; dTDP-madurosamine

This pathway is Polyketide sugar unit biosynthesis - Usitatibacter palustris.
KEGG pathway upl00523
Class: Metabolism > Metabolism of terpenoids and polyketides

[Modules complete in this genome]
  dTDP-L-Rha biosynthesis, Glc-1P => dTDP-L-Rha (M00793)

[Related pathways]
  Novobiocin biosynthesis; Amino sugar and nucleotide sugar metabolism; Streptomycin biosynthesis
